Riboflavin/FAD biosynthesis in Thermobaculum terrenum ATCC BAA-798

Genome GCF_000025005.1 (Chloroflexota); 8 of 12 orthologous groups present.

- ribA, GTP cyclohydrolase II (COG0807; EC 3.5.4.25): TTER_RS13910 (WP_012876684.1, 407 aa)
- ArfB, 2-amino-5-formylamino-6-ribosylaminopyrimidin-4-one 5'-monophosphate deformylase (COG1402; EC 3.5.1.102): TTER_RS10040 (WP_012875914.1, 265 aa)
- RibD1, Diaminohydroxyphosphoribosylaminopyrimidine deaminase (COG0117; EC 3.5.4.26): TTER_RS13175 (WP_049823078.1, 378 aa)
- RibD2, 5-amino-6-(5-phosphoribosylamino)uracil reductase (COG1985; EC 1.1.1.193): TTER_RS05035 (WP_041424364.1, 211 aa), TTER_RS13175 (WP_049823078.1, 378 aa)
- RibB, 3,4-dihydroxy-2-butanone 4-phosphate synthase (COG0108; EC 4.1.99.12): TTER_RS13910 (WP_012876684.1, 407 aa)
- RibE, 6,7-dimethyl-8-ribityllumazine synthase (COG0054; EC 2.5.1.78): TTER_RS13915 (WP_012876685.1, 155 aa)
- RibC, Riboflavin synthase (COG0307; EC 2.5.1.9): TTER_RS13905 (WP_012876683.1, 201 aa)
- RibF1, FAD synthase (COG0196; EC 2.7.7.2): TTER_RS04570 (WP_012874859.1, 324 aa)
Not found in this genome: gch3 (COG2429), RibCA (COG1731), RifK (COG1339), RibL (COG0615)
